IMP biosynthesis via de novo pathway in Hymenobacter mucosus

Class: Purine metabolism. Proteins placed by automatic annotation (unreviewed entries).

Sub-pathway: IMP from 5-formamido-1-(5-phospho-D-ribosyl)imidazole-4-carboxamide
Step 1 of 1: IMP cyclohydrolase (EC 3.5.4.10); phosphoribosylaminoimidazolecarboxamide formyltransferase (EC 2.1.2.3). Genes: purH (SAMN06269173_10927, A0A238ZQS4)
  IMP + H2O = 5-formamido-1-(5-phospho-D-ribosyl)imidazole-4-carboxamide [RHEA:18445]
  (6R)-10-formyltetrahydrofolate + 5-amino-1-(5-phospho-beta-D-ribosyl)imidazole-4-carboxamide = 5-formamido-1-(5-phospho-D-ribosyl)imidazole-4-carboxamide + (6S)-5,6,7,8-tetrahydrofolate [RHEA:22192]

Sub-pathway: N(1)-(5-phospho-D-ribosyl)glycinamide from 5-phospho-alpha-D-ribose 1-diphosphate
Step 1 of 2: amidophosphoribosyltransferase (EC 2.4.2.14). Genes: purF (SAMN06269173_103502, A0A238X4X2)
  5-phospho-beta-D-ribosylamine + L-glutamate + diphosphate = 5-phospho-alpha-D-ribose 1-diphosphate + L-glutamine + H2O [RHEA:14905]

Sub-pathway: N(2)-formyl-N(1)-(5-phospho-D-ribosyl)glycinamide from N(1)-(5-phospho-D-ribosyl)glycinamide (10-formyl THF route)
Step 1 of 1: phosphoribosylglycinamide formyltransferase 1 (EC 2.1.2.2). Genes: purN (SAMN06269173_103501, A0A238X6W6)
  N(1)-(5-phospho-beta-D-ribosyl)glycinamide + (6R)-10-formyltetrahydrofolate = N(2)-formyl-N(1)-(5-phospho-beta-D-ribosyl)glycinamide + (6S)-5,6,7,8-tetrahydrofolate + H(+) [RHEA:15053]

Sub-pathway: 5-amino-1-(5-phospho-D-ribosyl)imidazole from N(2)-formyl-N(1)-(5-phospho-D-ribosyl)glycinamide
Step 1 of 2: phosphoribosylformylglycinamidine synthase (EC 6.3.5.3). Genes: purL (SAMN06269173_103496, A0A238X632)
  N(2)-formyl-N(1)-(5-phospho-beta-D-ribosyl)glycinamide + L-glutamine + ATP + H2O = 2-formamido-N(1)-(5-O-phospho-beta-D-ribosyl)acetamidine + L-glutamate + ADP + phosphate + H(+) [RHEA:17129]
Step 2 of 2: phosphoribosylformylglycinamidine cyclo-ligase (EC 6.3.3.1). Genes: SAMN06269173_103503 (A0A238X520)
  2-formamido-N(1)-(5-O-phospho-beta-D-ribosyl)acetamidine + ATP = 5-amino-1-(5-phospho-beta-D-ribosyl)imidazole + ADP + phosphate + H(+) [RHEA:23032]

Sub-pathway: 5-amino-1-(5-phospho-D-ribosyl)imidazole-4-carboxylate from 5-amino-1-(5-phospho-D-ribosyl)imidazole (N5-CAIR route)
Step 1 of 2: 5-(carboxyamino)imidazole ribonucleotide synthase (EC 6.3.4.18). Genes: purK (SAMN06269173_11216, A0A239AFX8)
  5-amino-1-(5-phospho-beta-D-ribosyl)imidazole + hydrogencarbonate + ATP = 5-carboxyamino-1-(5-phospho-D-ribosyl)imidazole + ADP + phosphate + 2 H(+) [RHEA:19317]
Step 2 of 2: 5-(carboxyamino)imidazole ribonucleotide mutase (EC 5.4.99.18). Genes: purE (SAMN06269173_10817, A0A238ZGQ4), purE (SAMN06269173_11215, A0A239ADT0)
  5-carboxyamino-1-(5-phospho-D-ribosyl)imidazole + H(+) = 5-amino-1-(5-phospho-D-ribosyl)imidazole-4-carboxylate [RHEA:13193]

Sub-pathway: 5-amino-1-(5-phospho-D-ribosyl)imidazole-4-carboxamide from 5-amino-1-(5-phospho-D-ribosyl)imidazole-4-carboxylate
Step 1 of 2: phosphoribosylaminoimidazolesuccinocarboxamide synthase (EC 6.3.2.6). Genes: purC (SAMN06269173_103498, A0A238X4U6)
  5-amino-1-(5-phospho-D-ribosyl)imidazole-4-carboxylate + L-aspartate + ATP = (2S)-2-[5-amino-1-(5-phospho-beta-D-ribosyl)imidazole-4-carboxamido]succinate + ADP + phosphate + 2 H(+) [RHEA:22628]
Step 2 of 2: adenylosuccinate lyase (EC 4.3.2.2). Genes: SAMN06269173_104546 (A0A238Y122)
  N(6)-(1,2-dicarboxyethyl)-AMP = fumarate + AMP [RHEA:16853]
  (2S)-2-[5-amino-1-(5-phospho-beta-D-ribosyl)imidazole-4-carboxamido]succinate = 5-amino-1-(5-phospho-beta-D-ribosyl)imidazole-4-carboxamide + fumarate [RHEA:23920]

Sub-pathway: formate from 10-formyl-5,6,7,8-tetrahydrofolate
Step 1 of 1: formyltetrahydrofolate deformylase (EC 3.5.1.10). Genes: purU (SAMN06269173_104290, A0A238XSJ3)
  (6R)-10-formyltetrahydrofolate + H2O = (6S)-5,6,7,8-tetrahydrofolate + formate + H(+) [RHEA:19833]

Not placed at a step:
Other members. Genes: SAMN06269173_103500 (A0A238X602)
